A KEGG organism pathway
Organism: Treponema brennaborense (Prokaryotes > Bacteria > Spirochaetota > Treponema)
The steps and any description are KEGG's general ones. This genome's genes are matched to them by orthology.
Only part of this genome's gene assignments is listed here.

Reactions:
UDP-N-acetyl-alpha-D-glucosamine => UDP-N-acetyl-3-(1-carboxyvinyl)-D-glucosamine. Phosphoenolpyruvate + UDP-N-acetyl-alpha-D-glucosamine <=> UDP-N-acetyl-3-(1-carboxyvinyl)-D-glucosamine + Orthophosphate (R00660, EC 2.5.1.7). Catalysed by UDP-N-acetylglucosamine 1-carboxyvinyltransferase: Trebr_2244.
UDP-N-acetyl-3-(1-carboxyvinyl)-D-glucosamine => UDP-N-acetylmuramate. UDP-N-acetylmuramate + NAD+ <=> UDP-N-acetyl-3-(1-carboxyvinyl)-D-glucosamine + NADH + H+ (R03191, EC 1.3.1.98). Catalysed by UDP-N-acetylmuramate dehydrogenase: Trebr_1461.
UDP-N-acetylmuramoyl-L-alanine => UDP-N-acetylmuramoyl-L-alanyl-D-glutamate. ATP + UDP-N-acetylmuramoyl-L-alanine + D-Glutamate <=> ADP + Orthophosphate + UDP-N-acetylmuramoyl-L-alanyl-D-glutamate (R02783, EC 6.3.2.9). Catalysed by UDP-N-acetylmuramoylalanine--D-glutamate ligase: Trebr_1882.
UDP-N-acetylmuramoyl-L-alanyl-gamma-D-glutamyl-L-lysine + D-Alanyl-D-alanine => UDPMurNAc(oyl-L-Ala-D-gamma-Glu-L-Lys-D-Ala-D-Ala). ATP + UDP-N-acetylmuramoyl-L-alanyl-gamma-D-glutamyl-L-lysine + D-Alanyl-D-alanine <=> ADP + Orthophosphate + UDPMurNAc(oyl-L-Ala-D-gamma-Glu-L-Lys-D-Ala-D-Ala) (R04573, EC 6.3.2.10). Catalysed by UDP-N-acetylmuramoyl-tripeptide--D-alanyl-D-alanine ligase: Trebr_0949.
MurAc(oyl-L-Ala-D-gamma-Glu-L-Lys-D-Ala-D-Ala)-diphospho-undecaprenol => Undecaprenyl-diphospho-N-acetylmuramoyl-(N-acetylglucosamine)-L-alanyl-gamma-D-glutamyl-L-lysyl-D-alanyl-D-alanine. MurAc(oyl-L-Ala-D-gamma-Glu-L-Lys-D-Ala-D-Ala)-diphospho-undecaprenol + UDP-N-acetyl-alpha-D-glucosamine <=> Undecaprenyl-diphospho-N-acetylmuramoyl-(N-acetylglucosamine)-L-alanyl-gamma-D-glutamyl-L-lysyl-D-alanyl-D-alanine + UDP (R05662, EC 2.4.1.227). Catalysed by UDP-N-acetylglucosamine--N-acetylmuramyl-(pentapeptide) pyrophosphoryl-undecaprenol N-acetylglucosamine transferase: Trebr_1151.
UDP-N-acetylmuramoyl-L-alanyl-gamma-D-glutamyl-meso-2,6-diaminopimelate + D-Alanyl-D-alanine => UDP-N-acetylmuramoyl-L-alanyl-D-glutamyl-6-carboxy-L-lysyl-D-alanyl-D-alanine. ATP + UDP-N-acetylmuramoyl-L-alanyl-gamma-D-glutamyl-meso-2,6-diaminopimelate + D-Alanyl-D-alanine <=> ADP + Orthophosphate + UDP-N-acetylmuramoyl-L-alanyl-D-glutamyl-6-carboxy-L-lysyl-D-alanyl-D-alanine (R04617, EC 6.3.2.10). Catalysed by UDP-N-acetylmuramoyl-tripeptide--D-alanyl-D-alanine ligase: Trebr_0949.
Undecaprenyl-diphospho-N-acetylmuramoyl-L-alanyl-D-glutamyl-meso-2,6-diaminopimeloyl-D-alanyl-D-alanine => Undecaprenyl-diphospho-N-acetylmuramoyl-(N-acetylglucosamine)-L-alanyl-D-glutamyl-meso-2,6-diaminopimeloyl-D-alanyl-D-alanine. Undecaprenyl-diphospho-N-acetylmuramoyl-L-alanyl-D-glutamyl-meso-2,6-diaminopimeloyl-D-alanyl-D-alanine + UDP-N-acetyl-alpha-D-glucosamine <=> Undecaprenyl-diphospho-N-acetylmuramoyl-(N-acetylglucosamine)-L-alanyl-D-glutamyl-meso-2,6-diaminopimeloyl-D-alanyl-D-alanine + UDP (R05032, EC 2.4.1.227). Catalysed by UDP-N-acetylglucosamine--N-acetylmuramyl-(pentapeptide) pyrophosphoryl-undecaprenol N-acetylglucosamine transferase: Trebr_1151.
UDP-N-acetyl-3-(1-carboxyvinyl)-D-glucosamine => UDP-N-acetylmuramate. UDP-N-acetylmuramate + NADP+ <=> UDP-N-acetyl-3-(1-carboxyvinyl)-D-glucosamine + NADPH + H+ (R03192, EC 1.3.1.98). Catalysed by UDP-N-acetylmuramate dehydrogenase: Trebr_1461.
di-trans,poly-cis-Undecaprenyl diphosphate => di-trans,poly-cis-Undecaprenyl phosphate. di-trans,poly-cis-Undecaprenyl diphosphate + H2O <=> di-trans,poly-cis-Undecaprenyl phosphate + Orthophosphate (R05627, EC 3.6.1.27). Catalysed by undecaprenyl-diphosphatase: Trebr_2511.

Other genes on the map:
Trebr_1356: penicillin-binding protein 2 [K05515; EC 3.4.16.4]
Trebr_1435: peptidase M15B and M15C DD-carboxypeptidase VanY/endolysin [K07260; EC 3.4.17.14]

This pathway is Peptidoglycan biosynthesis - Treponema brennaborense.
KEGG pathway tbe00550
Class: Metabolism > Glycan biosynthesis and metabolism
